L-lysine degradation via saccharopine pathway in Planococcus versutus

Class: Amino-acid degradation. Proteins placed by automatic annotation (unreviewed entries).

Sub-pathway: glutaryl-CoA from L-lysine
Step 6 of 6: dihydrolipoyllysine-residue succinyltransferase (EC 2.3.1.61). Genes: I858_014700 (A0A1B1S4X8)
  N(6)-[(R)-dihydrolipoyl]-L-lysyl-[protein] + succinyl-CoA = N(6)-[(R)-S(8)-succinyldihydrolipoyl]-L-lysyl-[protein] + CoA [RHEA:15213]
